L-alanine degradation II (to D-lactate)

Organism: Ricinus communis
Source: CastorbeanCyc enzyme list, placed on PMN pathways by enzyme name (computationally predicted pathway/genome database)

Reactions in order:
1. L-alanine + 2-oxoglutarate <=> pyruvate + L-glutamate (EC 2.6.1.2; ALANINE-AMINOTRANSFERASE-RXN)
   no enzyme is linked to this step in the database
2. L-glutamate + H2O + NAD+ => 2-oxoglutarate + ammonium + NADH + H+ (EC 1.4.1.2; GLUTAMATE-DEHYDROGENASE-RXN)
   enzyme: NAD-dependent glutamate dehydrogenase, encoded by 42875.T000001, 29950.T000016, 30147.T000626, 29738.T000004
3. pyruvate + NADH + H+ <=> (R)-lactate + NAD+ (EC 1.1.1.28; DLACTDEHYDROGNAD-RXN)
   enzyme: D-lactate dehydrogenase, encoded by 31380.T000001
   follows step 1

Genes (5): 42875.T000001, 29950.T000016, 30147.T000626, 29738.T000004, 31380.T000001

Identifier: ALACAT2-PWY
Pathway class: L-alanine Degradation
Evidence in the reference record: computational

Summary (from the reference record of this pathway):
Summary from MetaCyc: Some anaerobic bacteria can ferment amino acids. [Clostridium] propionicum can ferment L-alanine as shown in this pathway and the associated pathway link. The amino group of L-alanine is transferred to 2-oxoglutarate, resulting in the formation of pyruvate and L-glutamate. 2-oxoglutarate is regenerated by NAD-dependent glutamate dehydrogenase, producing ammonia. pyruvate is reduced to (R)-lactate ((R)-lactate), which is subsequently reduced to propanoate. Pyruvate can also be oxidized to acetate and CO2 [PMID 6586495, 12603323, 11784332]. For information about the full pathway, see L-alanine fermentation to propanoate and acetate.
